One subsystem of 74940 (GEMsforTrophicLevels), a genome-scale metabolic model of Oncorhynchus tshawytscha: 12 reactions and 32 genes.

reaction | equation | compartment | EC | gene rule | PMID
Very-Long-Chain 3-Oxoacyl Coenzyme A Synthase | H+ + heptadecanoyl-CoA + malonyl-CoA → 3-oxononadecanoyl-CoA + CO2 + CoA | cytosol | 2.3.1.199 | elovl6l or elovl2 or ENSOTSG00005012627 or elovl5 or LOC112226870 or LOC112246743 or ENSOTSG00005027945 or LOC112262635 or ENSOTSG00005029910 or ENSOTSG00005030156 or elovl1b or ENSOTSG00005041606 or ENSOTSG00005042304 or LOC112260539 or LOC112256329 or ENSOTSG00005045005 or elovl6 or ENSOTSG00005047490 or LOC112250658 | 10479480
Very-Long-Chain 3-Oxoacyl Coenzyme A Reductase | 3-oxononadecanoyl-CoA + H+ + NADPH → 3-hydroxynonadecanoyl-CoA + NADP+ | cytosol | 1.1.1.330 | ENSOTSG00005001618 or hsd17b12b or LOC112221313 or ENSOTSG00005039862 or hsd17b12a | 10479480
Very-Long-Chain (3R)-3-Hydroxyacyl Coenzyme A Dehydratase | 3-hydroxynonadecanoyl-CoA → (2E)-nonadecenoyl-CoA + H2O | cytosol | 4.2.1.134 | ENSOTSG00005009363 or hacd3 or ENSOTSG00005033256 or LOC112237672 or hacd2 or hacd4 | 10479480
Very-Long-Chain Enoyl Coenzyme A Reductase | (2E)-nonadecenoyl-CoA + H+ + NADPH → NADP+ + nonadecanoyl-CoA | cytosol | 1.3.1.93 | tecra or tecrb | 10479480
Very-Long-Chain 3-Oxoacyl Coenzyme A Synthase | H+ + malonyl-CoA + nonadecanoyl-CoA → 3-oxoheneicosanoyl-CoA + CO2 + CoA | cytosol | 2.3.1.199 | elovl6l or elovl2 or ENSOTSG00005012627 or elovl5 or LOC112226870 or LOC112246743 or ENSOTSG00005027945 or LOC112262635 or ENSOTSG00005029910 or ENSOTSG00005030156 or elovl1b or ENSOTSG00005041606 or ENSOTSG00005042304 or LOC112260539 or LOC112256329 or ENSOTSG00005045005 or elovl6 or ENSOTSG00005047490 or LOC112250658 | 10479480
Very-Long-Chain 3-Oxoacyl Coenzyme A Reductase | 3-oxoheneicosanoyl-CoA + H+ + NADPH → 3-hydroxyheneicosanoyl-CoA + NADP+ | cytosol | 1.1.1.330 | ENSOTSG00005001618 or hsd17b12b or LOC112221313 or ENSOTSG00005039862 or hsd17b12a | 10479480
Very-Long-Chain (3R)-3-Hydroxyacyl Coenzyme A Dehydratase | 3-hydroxyheneicosanoyl-CoA → (2E)-heneicosenoyl-CoA + H2O | cytosol | 4.2.1.134 | ENSOTSG00005009363 or hacd3 or ENSOTSG00005033256 or LOC112237672 or hacd2 or hacd4 | 10479480
Very-Long-Chain Enoyl Coenzyme A Reductase | (2E)-heneicosenoyl-CoA + H+ + NADPH → heneicosanoyl-CoA + NADP+ | cytosol | 1.3.1.93 | tecra or tecrb | 10479480
Very-Long-Chain 3-Oxoacyl Coenzyme A Synthase | H+ + heneicosanoyl-CoA + malonyl-CoA → 3-oxotricosanoyl-CoA + CO2 + CoA | cytosol | 2.3.1.199 | elovl6l or elovl2 or ENSOTSG00005012627 or elovl5 or LOC112226870 or LOC112246743 or ENSOTSG00005027945 or LOC112262635 or ENSOTSG00005029910 or ENSOTSG00005030156 or elovl1b or ENSOTSG00005041606 or ENSOTSG00005042304 or LOC112260539 or LOC112256329 or ENSOTSG00005045005 or elovl6 or ENSOTSG00005047490 or LOC112250658 | 10479480
Very-Long-Chain 3-Oxoacyl Coenzyme A Reductase | 3-oxotricosanoyl-CoA + H+ + NADPH → 3-hydroxytricosanoyl-CoA + NADP+ | cytosol | 1.1.1.330 | ENSOTSG00005001618 or hsd17b12b or LOC112221313 or ENSOTSG00005039862 or hsd17b12a | 10479480
Very-Long-Chain (3R)-3-Hydroxyacyl Coenzyme A Dehydratase | 3-hydroxytricosanoyl-CoA → (2E)-tricosenoyl-CoA + H2O | cytosol | 4.2.1.134 | ENSOTSG00005009363 or hacd3 or ENSOTSG00005033256 or LOC112237672 or hacd2 or hacd4 | 10479480
Very-Long-Chain Enoyl Coenzyme A Reductase | (2E)-tricosenoyl-CoA + H+ + NADPH → NADP+ + tricosanoyl-CoA | cytosol | 1.3.1.93 | tecra or tecrb | 10479480

Genes: elovl6l, elovl2, ENSOTSG00005012627, elovl5, LOC112226870, LOC112246743, ENSOTSG00005027945, LOC112262635, ENSOTSG00005029910, ENSOTSG00005030156, elovl1b, ENSOTSG00005041606, ENSOTSG00005042304, LOC112260539, LOC112256329, ENSOTSG00005045005, elovl6, ENSOTSG00005047490, LOC112250658, ENSOTSG00005001618, hsd17b12b, LOC112221313, ENSOTSG00005039862, hsd17b12a, ENSOTSG00005009363, hacd3, ENSOTSG00005033256, LOC112237672, hacd2, hacd4, tecra, tecrb

Subsystem: Fatty acid elongation (odd-chain)